Citrobacter werkmanii UMH18
===========================

Carbohydrate-active enzymes of this genome, by CAZy family (locus or protein name [GenBank protein]).
Taxonomy ID: 67827
Lineage: cellular organisms; Bacteria; Pseudomonadati; Pseudomonadota; Gammaproteobacteria; Enterobacterales; Enterobacteriaceae; Citrobacter; Citrobacter freundii complex
Glycoside Hydrolases (GH) in 47 proteins; GlycosylTransferases (GT) in 48 proteins; Polysaccharide Lyases (PL) in 3 proteins; Carbohydrate Esterases (CE) in 5 proteins; Carbohydrate-Binding Modules (CBM) in 12 proteins

GH1
  CUC50_14035 [AYL67100.1]
  CUC50_20640 [AYL68293.1]
  CUC50_15375 [AYL67346.1]
GH2
  CUC50_01815 (LacZ) [AYL64885.1]
GH3
  CUC50_06120 [AYL65662.1]
  CUC50_12190 [AYL66765.1]
GH4
  CUC50_07055 [AYL65827.1]
GH13
  CUC50_19985 [AYL68168.1]
  CUC50_23820 (TreC) [AYL68848.1]
  CUC50_10925 [AYL66523.1]
  CUC50_09235 [AYL66232.1]
GH18
  CUC50_06820 [AYL65786.1]
GH23
  CUC50_16615 [AYL67562.1]
  CUC50_24785 [AYL69025.1]
  CUC50_09940 [AYL66354.1]
  CUC50_14380 [AYL67167.1]
GH23+CBM50+CBM50
  CUC50_01070 [AYL64752.1]
GH24
  CUC50_19710 (fragment) [AYL68120.1]
  CUC50_06365 [AYL65705.1]
GH31
  CUC50_20430 [AYL68255.1]
  CUC50_04665 [AYL65405.1]
  CUC50_21690 [AYL68476.1]
GH37
  CUC50_09925 (TreA) [AYL66351.1]
  CUC50_19695 (TreF) [AYL68118.1]
GH43
  CUC50_00535 [AYL64658.1]
GH65
  CUC50_09200 [AYL66226.1]
GH73
  CUC50_13385 [AYL66980.1]
  CUC50_05885 (FlgJ) [AYL65624.1]
GH77
  CUC50_19075 [AYL68001.1]
GH102
  CUC50_15935 [AYL67451.1]
GH103
  CUC50_15300 [AYL67331.1]
GH105
  CUC50_10565 [AYL66460.1]
GH186
  CUC50_05725 (MdoG) [AYL69081.1]
  CUC50_08830 (MdoD) [AYL66158.1]
GHnc
  CUC50_11200 [AYL66572.1]
  CUC50_24255 [AYL68929.1]
  CUC50_20770 [AYL68317.1]
  CUC50_19975 [AYL68167.1]
  CUC50_05975 [AYL65641.1]
GT2
  CUC50_20235 [AYL68217.1]
  CUC50_11715 [AYL66674.1]
  CUC50_01290 [AYL64794.1]
  CUC50_11830 [AYL66696.1]
  CUC50_05415 [AYL65541.1]
  CUC50_11810 (WcaE) [AYL66692.1]
  CUC50_02980 [AYL65097.1]
  CUC50_16205 [AYL67496.1]
  CUC50_11700 [AYL66671.1]
  CUC50_05730 [AYL65595.1]
  CUC50_12855 [AYL66883.1]
  CUC50_14990 [AYL67275.1]
  CUC50_20200 [AYL68210.1]
GT2+GT25
  CUC50_01295 [AYL64795.1]
GT4
  CUC50_11785 (WcaI) [AYL66687.1]
  CUC50_14980 [AYL67273.1]
  CUC50_14985 [AYL67274.1]
  CUC50_11695 [AYL66670.1]
  CUC50_11755 (WcaL) [AYL66681.1]
  CUC50_20265 [AYL68223.1]
GT5
  CUC50_19115 [AYL68009.1]
GT8
  CUC50_20250 [AYL68220.1]
  CUC50_20255 [AYL68221.1]
  CUC50_20245 [AYL68219.1]
GT9
  CUC50_20240 [AYL68218.1]
  CUC50_20220 [AYL68214.1]
  CUC50_20225 [AYL68215.1]
GT19
  CUC50_00920 [AYL64729.1]
GT20
  CUC50_10685 [AYL66480.1]
GT26
  CUC50_21300 [AYL68411.1]
GT28
  CUC50_00440 (MurG) [AYL64641.1]
GT30
  CUC50_20270 [AYL68224.1]
GT35
  CUC50_19110 [AYL68008.1]
  CUC50_04760 [AYL65422.1]
  CUC50_19080 [AYL68002.1]
GT51
  CUC50_18000 [AYL67811.1]
  CUC50_00735 (MrcB) [AYL64695.1]
  CUC50_18975 [AYL67984.1]
  CUC50_14160 [AYL67124.1]
GT56
  CUC50_21290 [AYL68409.1]
GT83
  CUC50_12870 [AYL66886.1]
GT119
  CUC50_00435 [AYL64640.1]
  CUC50_03500 [AYL65195.1]
GT120
  CUC50_21295 [AYL68410.1]
GT121
  CUC50_20230 [AYL68216.1]
GT134
  CUC50_11705 [AYL66672.1]
GTnc
  CUC50_11820 (WcaC) [AYL66694.1]
PLnc
  CUC50_09810 [AYL66332.1]
  CUC50_09805 [AYL66331.1]
  CUC50_09815 [AYL66333.1]
CE4+GH153
  CUC50_16210 (PgaB) [AYL67497.1]
CE8
  CUC50_04165 [AYL69071.1]
CE9
  CUC50_17605 (NagA) [AYL67737.1]
  CUC50_03665 [AYL65219.1]
CE11
  CUC50_00470 (LpxC) [AYL64647.1]
CBM5+CBM5+CBM5+GH18
  CUC50_18670 [AYL67930.1]
  CUC50_09155 [AYL66218.1]
CBM5+GH18
  CUC50_17070 [AYL67644.1]
  CUC50_18660 [AYL67928.1]
CBM34+GH13
  CUC50_02165 [AYL64945.1]
CBM48+GH13
  CUC50_19130 [AYL68012.1]
  CUC50_19125 [AYL68011.1]
CBM50
  CUC50_15110 [AYL67299.1]
  CUC50_10465 [AYL66440.1]
  CUC50_15635 [AYL67397.1]
  CUC50_16230 [AYL69158.1]